Organism: Selenobaculum gbiensis ICN-92133, genome GCF_030273445.1 (Negativicutes); 11 of 11 orthologous groups of one pathway present.

- MurA, UDP-N-acetylglucosamine enolpyruvyl transferase (COG0766; EC 2.5.1.7): P3F81_RS01235 (WP_147667106.1, 419 aa), P3F81_RS05065 (WP_147670760.1, 417 aa)
  phosphoenolpyruvate + UDP-N-acetyl-alpha-D-glucosamine = UDP-N-acetyl-3-O-(1-carboxyvinyl)-alpha-D-glucosamine + phosphate
- MurB, UDP-N-acetylmuramate dehydrogenase (COG0812; 1.3.1.98): P3F81_RS04895 (WP_147668148.1, 305 aa)
  UDP-N-acetyl-alpha-D-muramate + NADP(+) = UDP-N-acetyl-3-O-(1-carboxyvinyl)-alpha-D-glucosamine + NADPH + H(+)
- MurC, UDP-N-acetylmuramate-alanine ligase (COG0773; EC 6.3.2.8): P3F81_RS05060 (WP_147670762.1, 459 aa)
  UDP-N-acetyl-alpha-D-muramate + L-alanine + ATP = UDP-N-acetyl-alpha-D-muramoyl-L-alanine + ADP + phosphate + H(+)
- MurD, UDP-N-acetylmuramoylalanine-D-glutamate ligase (COG0771; EC 6.3.2.9): P3F81_RS05045 (WP_147670768.1, 453 aa)
  UDP-N-acetyl-alpha-D-muramoyl-L-alanine + D-glutamate + ATP = UDP-N-acetyl-alpha-D-muramoyl-L-alanyl-D-glutamate + ADP + phosphate + H(+)
- MurE, UDP-N-acetylmuramyl tripeptide synthase (COG0769; EC 6.3.2.13): P3F81_RS01050 (WP_309320542.1, 892 aa), P3F81_RS05030 (WP_147670774.1, 495 aa)
  UDP-N-acetyl-alpha-D-muramoyl-L-alanyl-D-glutamate + meso-2,6-diaminopimelate + ATP = UDP-N-acetyl-alpha-D-muramoyl-L-alanyl-gamma-D-glutamyl-meso-2,6-diaminopimelate + ADP + phosphate + H(+)
- MurF, UDP-N-acetylmuramyl pentapeptide synthase (COG0770; EC 6.3.2.10): P3F81_RS05035 (WP_147670772.1, 453 aa)
  UDP-N-acetyl-alpha-D-muramoyl-L-alanyl-gamma-D-glutamyl-L-lysine + D-alanyl-D-alanine + ATP = UDP-N-acetyl-alpha-D-muramoyl-L-alanyl-gamma-D-glutamyl-L-lysyl-D-alanyl-D-alanine + ADP + phosphate + H(+)
- Rfe, UDP-N-acetylmuramyl pentapeptide phosphotransferase/UDP-N-acetylglucosamine-1-phosphate transferase (COG0472; EC 2.7.8.13): P3F81_RS01170 (WP_147667498.1, 344 aa), P3F81_RS05040 (WP_147670770.1, 333 aa)
  UDP-N-acetyl-alpha-D-muramoyl-L-alanyl-gamma-D-glutamyl-L-lysyl-D-alanyl-D-alanine + di-trans,octa-cis-undecaprenyl phosphate = Mur2Ac(oyl-L-Ala-gamma-D-Glu-L-Lys-D-Ala-D-Ala)-di-trans,octa-cis-undecaprenyl diphosphate + UMP
- MurG, UDP-N-acetylglucosamine:LPS N-acetylglucosamine transferase (COG0707; EC 2.4.1.227): P3F81_RS03215 (WP_147667660.1, 384 aa), P3F81_RS04490 (WP_147667990.1, 370 aa), P3F81_RS05055 (WP_147670764.1, 370 aa)
  Mur2Ac(oyl-L-Ala-gamma-D-Glu-L-Lys-D-Ala-D-Ala)-di-trans,octa-cis-undecaprenyl diphosphate + UDP-N-acetyl-alpha-D-glucosamine = beta-D-GlcNAc-(1->4)-Mur2Ac(oyl-L-Ala-gamma-D-Glu-L-Lys-D-Ala-D-Ala)-di-trans,octa-cis-undecaprenyl diphosphate + UDP + H(+)
- MurI, Glutamate racemase (COG0796; EC 5.1.1.3): P3F81_RS08895 (WP_147670480.1, 269 aa)
  L-glutamate = D-glutamate
- DdlA, D-alanine-D-alanine ligase (COG1181; EC 6.3.2.4): P3F81_RS01050 (WP_309320542.1, 892 aa), P3F81_RS05070 (WP_147670758.1, 309 aa)
  2 D-alanine + ATP = D-alanyl-D-alanine + ADP + phosphate + H(+)
- Alr, Alanine racemase (COG0787; EC 5.1.1.1): P3F81_RS11710 (WP_147669598.1, 368 aa)
  L-alanine = D-alanine

Pathway or system: Mureine biosynthesis.
